One subsystem of Path2Models BMID000000140399, a genome-scale metabolic model of Toxoplasma gondii ME49: 20 reactions and 25 genes.
The model assigns no subsystems; reactions are grouped by the KEGG pathway of their KEGG reaction, so a group may be only a fragment of its pathway. Arrows are two-way because the pipeline did not curate directions.

- CO(2) + D-ribulose 5-phosphate(2-) + NADPH <=> 6-phosphonatooxy-D-gluconate + NADP(+) in the intracellular. 6-phospho-D-gluconate:NADP+ 2-oxidoreductase (decarboxylating) (EC 1.1.1.-, 1.1.1.44), encoded by TGME49_242600 or TGME49_307850 or MetaCyc_551_M00229_MONOMER or MetaCyc_49_M00043_MONOMER.
- H(+) + 6-O-phosphono-D-glucono-1,5-lactone + NADPH <=> NADP(+) + beta-D-glucose 6-phosphate(2-) in the intracellular. D-glucose-6-phosphate:NADP+ 1-oxidoreductase (EC 1.1.1.49), encoded by TGME49_278830 or TGME49_294200 or MetaCyc_65_M01193_MONOMER or MetaCyc_83_M00004_MONOMER.
- CO(2) + 2-oxoglutarate + NADPH <=> NADP(+) + isocitrate(3-) in the intracellular. Isocitrate:NADP+ oxidoreductase (decarboxylating) (EC 1.1.1.42), encoded by TGME49_266760 or TGME49_313140.
- H(+) + glutathione disulfide(2-) + NADPH <=> NADP(+) + 2 glutathione in the intracellular. glutathione:NADP+ oxidoreductase (EC 1.6.4.2, 1.8.1.7), encoded by TGME49_246920 or MetaCyc_50_M00003_MONOMER or MetaCyc_38_M01100_MONOMER.
- hydrogen peroxide + 2 glutathione <=> glutathione disulfide(2-) + 2 H2O in the intracellular. glutathione:hydrogen-peroxide oxidoreductase (EC 1.11.1.9), encoded by TPX1.
- lipid + glutathione disulfide(2-) + 2 H2O <=> alkyl hydroperoxide + 2 glutathione in the intracellular. glutathione:lipid-hydroperoxide oxidoreductase (EC 1.11.1.12), no gene assigned.
- H2O + trypanothione disulfide(1+) + a primary alcohol <=> trypanothione(1+) + alkyl hydroperoxide in the intracellular. trypanothione:hydroperoxide oxidoreductase (EC 1.11.1.15), encoded by TGME49_207060 or TGME49_294640.
- H2O + 2'-deoxyribonucleoside diphosphate + trypanothione disulfide(1+) <=> trypanothione(1+) + ribonucleoside diphosphate in the intracellular. 2'-deoxyribonucleoside-diphosphate:trypanothione-disulfide 2'-oxidoreductase (EC 1.17.4.1), encoded by TGME49_207060 or TGME49_294640.
- H(+) + trypanothione disulfide(1+) + NADPH <=> trypanothione(1+) + NADP(+) in the intracellular. trypanathione:NADP+ oxidoreductase (EC 1.8.1.12), encoded by TGME49_207060 or TGME49_294640.
- H2O + 2'-deoxyribonucleoside diphosphate + Tryparedoxin disulfide <=> ribonucleoside diphosphate + Tryparedoxin in the intracellular. 2'-deoxyribonucleoside-diphosphate:tryparedoxin-disulfide 2'-oxidoreductase (EC 1.17.4.1), encoded by TGME49_207060 or TGME49_294640.
- hexyl group + R-S-Glutathione <=> glutathione + RX in the intracellular. RX:glutathione R-transferase (EC 2.5.1.18), encoded by TGME49_240560.
- H(+) + glutathione + ADP + phosphate <=> glycine + ATP + L-gamma-glutamyl-L-cysteinate(1-) in the intracellular. gamma-L-glutamyl-L-cysteine:glycine ligase (ADP-forming) (EC 6.3.2.3), encoded by MetaCyc_42_M03531_MONOMER.
- H(+) + L-gamma-glutamyl-L-cysteinate(1-) + ADP + phosphate <=> ATP + L-cysteine zwitterion + L-glutamate in the intracellular. L-glutamate:L-cysteine gamma-ligase (ADP-forming) (EC 6.3.2.2), encoded by TGME49_232590 or MetaCyc_44_M02734_MONOMER.
- H2O + L-cysteinylglycine <=> glycine + L-cysteine zwitterion in the intracellular. L-cysteinylglycine dipeptidase (EC 3.4.11.1, 3.4.11.2, 3.4.11.23, 3.4.13.-, 3.4.13.18, 3.4.13.3), encoded by TGME49_224350 or LAP or MetaCyc_42_M03350_MONOMER or MetaCyc_42_M00032_MONOMER or MetaCyc_41_M02360_MONOMER.
- H2O + R-S-Cysteinylglycine <=> S-alkyl-L-cysteine + glycine in the intracellular. R04951 (EC 3.4.11.1, 3.4.11.2, 3.4.11.23, 3.4.13.-), encoded by TGME49_224350 or LAP.
- H(+) + CoA + an S-substituted N-acetyl-L-cysteine <=> S-alkyl-L-cysteine + acetyl-CoA(4-) in the intracellular. Acetyl-CoA:S-substituted L-cysteine N-acetyltransferase (EC 2.3.1.80), no gene assigned.
- 2 H2O + ATP + 5-oxo-L-prolinate <=> H(+) + ADP + L-glutamate + phosphate in the intracellular. 5-oxo-L-proline amidohydrolase (ATP-hydrolysing) (EC 3.5.2.9), no gene assigned.
- H(+) + an L-amino acid + glutathione <=> 5-L-glutamyl amino acid + L-cysteinylglycine in the intracellular. glutathione:L-amino-acid 5-glutamyltransferase (EC 2.3.2.2), no gene assigned.
- H(+) + an L-amino acid + 5-oxo-L-prolinate <=> 5-L-glutamyl amino acid in the intracellular. (5-L-Glutamyl)-L-amino-acid 5-glutamyltransferase (cyclizing) (EC 2.3.2.4), no gene assigned.
- ascorbate + glutathione disulfide(2-) <=> L-dehydroascorbate + 2 glutathione in the intracellular. glutathione:dehydroascorbate oxidoreductase (EC 1.8.5.1), no gene assigned.

Subsystem: Glutathione metabolism